Organism: Roseateles oligotrophus. Proteins placed by automatic annotation (unreviewed entries).

Member: N-acetylmuramic acid 6-phosphate etherase (EC 4.2.1.126). Genes: murQ (HNP55_001859, A0A840L556)
  N-acetyl-D-muramate 6-phosphate + H2O = N-acetyl-D-glucosamine 6-phosphate + (R)-lactate [RHEA:26410]

Pathway: N-acetylmuramate degradation (amino-sugar metabolism) in Roseateles oligotrophus.
